Menaquinone biosynthesis in Afifella marina DSM 2698

Class: Quinol/quinone metabolism. Proteins placed by automatic annotation (unreviewed entries).

Sub-pathway: menaquinol from 1,4-dihydroxy-2-naphthoate
Step 1 of 2: 1,4-dihydroxy-2-naphthoate polyprenyltransferase (EC 2.5.1.74). Genes: menA (SAMN03080610_01539, A0A1G5N775)
  an all-trans-polyprenyl diphosphate + 1,4-dihydroxy-2-naphthoate + H(+) = a 2-demethylmenaquinol + CO2 + diphosphate [RHEA:26478]
Step 2 of 2: demethylmenaquinone methyltransferase (EC 2.1.1.163); 2-methoxy-6-polyprenyl-1,4-benzoquinol methylase (EC 2.1.1.201). Genes: ubiE (SAMN03080610_01818, A0A1G5NEL9)
  a 2-demethylmenaquinol + S-adenosyl-L-methionine = a menaquinol + S-adenosyl-L-homocysteine + H(+) [RHEA:42640]
  a 2-methoxy-6-(all-trans-polyprenyl)benzene-1,4-diol + S-adenosyl-L-methionine = a 5-methoxy-2-methyl-3-(all-trans-polyprenyl)benzene-1,4-diol + S-adenosyl-L-homocysteine + H(+) [RHEA:28286]

Not placed at a step:
Member: o-succinylbenzoate synthase (EC 4.2.1.113). Genes: menC (SAMN03080610_00794, A0A1G5MK68)
  (1R,6R)-6-hydroxy-2-succinyl-cyclohexa-2,4-diene-1-carboxylate = 2-succinylbenzoate + H2O [RHEA:10196]
Member: 2-succinyl-5-enolpyruvyl-6-hydroxy-3-cyclohexene-1-carboxylic-acid synthase (EC 2.2.1.9). Genes: menD (SAMN03080610_00792, A0A1G5MK46)
  isochorismate + 2-oxoglutarate + H(+) = 5-enolpyruvoyl-6-hydroxy-2-succinyl-cyclohex-3-ene-1-carboxylate + CO2 [RHEA:25593]
Member: 1,4-dihydroxy-2-naphthoyl-CoA synthase (EC 4.1.3.36). Genes: menB (SAMN03080610_00793, A0A1G5MLF0)
  2-succinylbenzoyl-CoA + H(+) = 1,4-dihydroxy-2-naphthoyl-CoA + H2O [RHEA:26562]
